ecModel_batch_improved (Yeast-Species-GEMs, ec_Tetrapisispora_phaffii_GEM): Glycerolipid metabolism (part 1 of 5)
Organism: Tetrapisispora phaffii
648 reactions and 28 genes.

1. aldehyde dehydrogenase (2-methylbutanol, NADP), EC 1.1.1.-, 1.1.1.2
   2-methylbutanal + H+ + NADPH => 2-methylbutanol + NADP(+)  (cytoplasm)
   Genes: G8BVD1_TETPH or G8BTP1_TETPH or G8BVA9_TETPH or G8BMH1_TETPH

2. aldehyde dehydrogenase (acetaldehyde, NADP), EC 1.2.1.4
   acetaldehyde + H2O + NADP(+) => acetate + 2 H+ + NADPH  (cytoplasm)
   Genes: G8C0X1_TETPH

3. aldehyde dehydrogenase (indole-3-acetaldehyde, NADP), EC 1.2.1.4
   H2O + indol-3-ylacetaldehyde + NADP(+) => 2 H+ + indole-3-acetate + NADPH  (cytoplasm)
   Genes: G8C0X1_TETPH

4. glycerol dehydrogenase (NADP-dependent), EC 1.1.1.156
   glycerol + NADP(+) => glycerone + H+ + NADPH  (cytoplasm)
   Genes: G8BVD1_TETPH or G8BTP1_TETPH

5. dihydroxyacetone kinase, EC 2.7.1.28, 2.7.1.29
   ATP + glycerone => ADP + dihydroxyacetone phosphate + H+  (cytoplasm)
   Genes: G8BPA9_TETPH

6. aldehyde dehydrogenase (2-phenylethanol, NADP), EC 1.1.1.2
   H+ + NADPH + phenylacetaldehyde => 2-phenylethanol + NADP(+)  (cytoplasm)
   Genes: G8BVA9_TETPH or G8BMH1_TETPH

7. aldehyde dehydrogenase (acetylaldehyde, NAD), EC 1.2.1.5
   acetaldehyde + H2O + NAD => acetate + 2 H+ + NADH  (mitochondrion)
   Genes: G8C0X1_TETPH

8. aldehyde dehydrogenase (acetylaldehyde, NADP), EC 1.2.1.5
   acetaldehyde + H2O + NADP(+) => acetate + 2 H+ + NADPH  (mitochondrion)
   Genes: G8C0X1_TETPH

9. aldehyde dehydrogenase (indole-3-acetaldehyde, NAD), EC 1.2.1.5
   H2O + indol-3-ylacetaldehyde + NAD => 2 H+ + indole-3-acetate + NADH  (mitochondrion)
   Genes: G8C0X1_TETPH

10. aldehyde dehydrogenase (indole-3-acetaldehyde, NADP), EC 1.2.1.5
   H2O + indol-3-ylacetaldehyde + NADP(+) => 2 H+ + indole-3-acetate + NADPH  (mitochondrion)
   Genes: G8C0X1_TETPH

11. aldehyde dehydrogenase (isoamyl alcohol, NADP), EC 1.1.1.2
   3-methylbutanal + H+ + NADPH => isoamylol + NADP(+)  (cytoplasm)
   Genes: G8BVA9_TETPH or G8BMH1_TETPH

12. aldehyde dehydrogenase (isobutyl alcohol, NADP), EC 1.1.1.2
   H+ + isobutyraldehyde + NADPH => isobutanol + NADP(+)  (cytoplasm)
   Genes: G8BVA9_TETPH or G8BMH1_TETPH

13. Aminobutyraldehyde dehydrogenase, EC 1.2.1.5
   4-aminobutanal + H2O + NAD => gamma-aminobutyrate + 2 H+ + NADH  (mitochondrion)
   Genes: G8C0X1_TETPH

14. glycerol-3-phosphate acyltransferase (16:0), ER membrane, EC 2.3.1.15, 2.3.1.42
   palmitoyl-CoA + glycerol 3-phosphate => coenzyme A + 1-acyl-sn-glycerol 3-phosphate (16:0)  (endoplasmic reticulum membrane)
   Genes: G8BZH3_TETPH or G8BYK6_TETPH

15. 1-acyl-sn-glycerol-3-phosphate acyltransferase (1-16:0, 2-16:1), ER membrane, EC 2.3.1.23, 2.3.1.51
   palmitoleoyl-CoA(4-) + 1-acyl-sn-glycerol 3-phosphate (16:0) => coenzyme A + phosphatidate (1-16:0, 2-16:1)  (endoplasmic reticulum membrane)
   Genes: G8BUF4_TETPH

16. PA phosphatase (1-16:0, 2-16:1), ER membrane, EC 3.1.3.4
   H2O + phosphatidate (1-16:0, 2-16:1) => phosphate + diglyceride (1-16:0, 2-16:1)  (endoplasmic reticulum membrane)
   Genes: G8BQK7_TETPH

17. diacylglycerol acyltransferase (1-16:0, 2-16:1, 3-16:0), ER membrane, EC 2.3.1.20, 2.3.1.22, 2.3.1.26
   palmitoyl-CoA + diglyceride (1-16:0, 2-16:1) => coenzyme A + triglyceride (1-16:0, 2-16:1, 3-16:0)  (endoplasmic reticulum membrane)
   Genes: G8BWH5_TETPH or G8BSE5_TETPH

18. diacylglycerol acyltransferase (1-16:0, 2-16:1, 3-16:1), ER membrane, EC 2.3.1.20, 2.3.1.22, 2.3.1.26
   palmitoleoyl-CoA(4-) + diglyceride (1-16:0, 2-16:1) => coenzyme A + triglyceride (1-16:0, 2-16:1, 3-16:1)  (endoplasmic reticulum membrane)
   Genes: G8BWH5_TETPH or G8BSE5_TETPH

19. PE (1-16:0, 2-16:1) diacylglycerol (1-16:0, 2-16:1) acyltransferase, ER membrane (reversible), EC 2.3.1.158
   triglyceride (1-16:0, 2-16:1, 3-16:1) + 1-acylglycerophosphoethanolamine (16:0) => diglyceride (1-16:0, 2-16:1) + phosphatidylethanolamine (1-16:0, 2-16:1)  (endoplasmic reticulum membrane)
   Genes: G8BT30_TETPH

20. diacylglycerol acyltransferase (1-16:0, 2-16:1, 3-18:0), ER membrane, EC 2.3.1.20, 2.3.1.22, 2.3.1.26
   stearoyl-CoA + diglyceride (1-16:0, 2-16:1) => coenzyme A + triglyceride (1-16:0, 2-16:1, 3-18:0)  (endoplasmic reticulum membrane)
   Genes: G8BWH5_TETPH or G8BSE5_TETPH

21. diacylglycerol acyltransferase (1-16:0, 2-16:1, 3-18:1), ER membrane, EC 2.3.1.20, 2.3.1.22, 2.3.1.26
   oleoyl-CoA + diglyceride (1-16:0, 2-16:1) => coenzyme A + triglyceride (1-16:0, 2-16:1, 3-18:1)  (endoplasmic reticulum membrane)
   Genes: G8BWH5_TETPH or G8BSE5_TETPH

22. PE (1-16:0, 2-18:1) diacylglycerol (1-16:0, 2-16:1) acyltransferase, ER membrane (reversible), EC 2.3.1.158
   triglyceride (1-16:0, 2-16:1, 3-18:1) + 1-acylglycerophosphoethanolamine (16:0) => diglyceride (1-16:0, 2-16:1) + phosphatidylethanolamine (1-16:0, 2-18:1)  (endoplasmic reticulum membrane)
   Genes: G8BT30_TETPH

23. PE (1-16:0, 2-16:1) diacylglycerol (1-16:0, 2-16:1) acyltransferase, ER membrane, EC 2.3.1.158
   diglyceride (1-16:0, 2-16:1) + phosphatidylethanolamine (1-16:0, 2-16:1) => triglyceride (1-16:0, 2-16:1, 3-16:1) + 1-acylglycerophosphoethanolamine (16:0)  (endoplasmic reticulum membrane)
   Genes: G8BT30_TETPH

24. PE (1-16:1, 2-16:1) diacylglycerol (1-16:0, 2-16:1) acyltransferase, ER membrane (reversible), EC 2.3.1.158
   triglyceride (1-16:0, 2-16:1, 3-16:1) + 1-acylglycerophosphoethanolamine (16:1) => diglyceride (1-16:0, 2-16:1) + phosphatidylethanolamine (1-16:1, 2-16:1)  (endoplasmic reticulum membrane)
   Genes: G8BT30_TETPH

25. PE (1-16:1, 2-16:1) diacylglycerol (1-16:0, 2-16:1) acyltransferase, ER membrane, EC 2.3.1.158
   diglyceride (1-16:0, 2-16:1) + phosphatidylethanolamine (1-16:1, 2-16:1) => triglyceride (1-16:0, 2-16:1, 3-16:1) + 1-acylglycerophosphoethanolamine (16:1)  (endoplasmic reticulum membrane)
   Genes: G8BT30_TETPH

26. PE (1-18:0, 2-16:1) diacylglycerol (1-16:0, 2-16:1) acyltransferase, ER membrane (reversible), EC 2.3.1.158
   triglyceride (1-16:0, 2-16:1, 3-16:1) + 1-acylglycerophosphoethanolamine (18:0) => diglyceride (1-16:0, 2-16:1) + phosphatidylethanolamine (1-18:0, 2-16:1)  (endoplasmic reticulum membrane)
   Genes: G8BT30_TETPH

27. PE (1-18:0, 2-16:1) diacylglycerol (1-16:0, 2-16:1) acyltransferase, ER membrane, EC 2.3.1.158
   diglyceride (1-16:0, 2-16:1) + phosphatidylethanolamine (1-18:0, 2-16:1) => triglyceride (1-16:0, 2-16:1, 3-16:1) + 1-acylglycerophosphoethanolamine (18:0)  (endoplasmic reticulum membrane)
   Genes: G8BT30_TETPH

28. PE (1-18:1, 2-16:1) diacylglycerol (1-16:0, 2-16:1) acyltransferase, ER membrane (reversible), EC 2.3.1.158
   triglyceride (1-16:0, 2-16:1, 3-16:1) + 1-acylglycerophosphoethanolamine (18:1) => diglyceride (1-16:0, 2-16:1) + phosphatidylethanolamine (1-18:1, 2-16:1)  (endoplasmic reticulum membrane)
   Genes: G8BT30_TETPH

29. PE (1-18:1, 2-16:1) diacylglycerol (1-16:0, 2-16:1) acyltransferase, ER membrane, EC 2.3.1.158
   diglyceride (1-16:0, 2-16:1) + phosphatidylethanolamine (1-18:1, 2-16:1) => triglyceride (1-16:0, 2-16:1, 3-16:1) + 1-acylglycerophosphoethanolamine (18:1)  (endoplasmic reticulum membrane)
   Genes: G8BT30_TETPH

30. PC (1-16:0, 2-16:1) diacylglycerol (1-16:0, 2-16:1) acyltransferase, ER membrane (reversible), EC 2.3.1.158
   triglyceride (1-16:0, 2-16:1, 3-16:1) + 1-acylglycerophosphocholine (16:0) => diglyceride (1-16:0, 2-16:1) + phosphatidylcholine (1-16:0, 2-16:1)  (endoplasmic reticulum membrane)
   Genes: G8BT30_TETPH

31. PE (1-16:0, 2-18:1) diacylglycerol (1-16:0, 2-16:1) acyltransferase, ER membrane, EC 2.3.1.158
   diglyceride (1-16:0, 2-16:1) + phosphatidylethanolamine (1-16:0, 2-18:1) => triglyceride (1-16:0, 2-16:1, 3-18:1) + 1-acylglycerophosphoethanolamine (16:0)  (endoplasmic reticulum membrane)
   Genes: G8BT30_TETPH

32. PE (1-16:1, 2-18:1) diacylglycerol (1-16:0, 2-16:1) acyltransferase, ER membrane (reversible), EC 2.3.1.158
   triglyceride (1-16:0, 2-16:1, 3-18:1) + 1-acylglycerophosphoethanolamine (16:1) => diglyceride (1-16:0, 2-16:1) + phosphatidylethanolamine (1-16:1, 2-18:1)  (endoplasmic reticulum membrane)
   Genes: G8BT30_TETPH

33. PE (1-16:1, 2-18:1) diacylglycerol (1-16:0, 2-16:1) acyltransferase, ER membrane, EC 2.3.1.158
   diglyceride (1-16:0, 2-16:1) + phosphatidylethanolamine (1-16:1, 2-18:1) => triglyceride (1-16:0, 2-16:1, 3-18:1) + 1-acylglycerophosphoethanolamine (16:1)  (endoplasmic reticulum membrane)
   Genes: G8BT30_TETPH

34. PE (1-18:0, 2-18:1) diacylglycerol (1-16:0, 2-16:1) acyltransferase, ER membrane (reversible), EC 2.3.1.158
   triglyceride (1-16:0, 2-16:1, 3-18:1) + 1-acylglycerophosphoethanolamine (18:0) => diglyceride (1-16:0, 2-16:1) + phosphatidylethanolamine (1-18:0, 2-18:1)  (endoplasmic reticulum membrane)
   Genes: G8BT30_TETPH

35. PE (1-18:0, 2-18:1) diacylglycerol (1-16:0, 2-16:1) acyltransferase, ER membrane, EC 2.3.1.158
   diglyceride (1-16:0, 2-16:1) + phosphatidylethanolamine (1-18:0, 2-18:1) => triglyceride (1-16:0, 2-16:1, 3-18:1) + 1-acylglycerophosphoethanolamine (18:0)  (endoplasmic reticulum membrane)
   Genes: G8BT30_TETPH

36. PE (1-18:1, 2-18:1) diacylglycerol (1-16:0, 2-16:1) acyltransferase, ER membrane (reversible), EC 2.3.1.158
   triglyceride (1-16:0, 2-16:1, 3-18:1) + 1-acylglycerophosphoethanolamine (18:1) => diglyceride (1-16:0, 2-16:1) + phosphatidylethanolamine (1-18:1, 2-18:1)  (endoplasmic reticulum membrane)
   Genes: G8BT30_TETPH

37. PE (1-18:1, 2-18:1) diacylglycerol (1-16:0, 2-16:1) acyltransferase, ER membrane, EC 2.3.1.158
   diglyceride (1-16:0, 2-16:1) + phosphatidylethanolamine (1-18:1, 2-18:1) => triglyceride (1-16:0, 2-16:1, 3-18:1) + 1-acylglycerophosphoethanolamine (18:1)  (endoplasmic reticulum membrane)
   Genes: G8BT30_TETPH

38. PC (1-16:0, 2-18:1) diacylglycerol (1-16:0, 2-16:1) acyltransferase, ER membrane (reversible), EC 2.3.1.158
   triglyceride (1-16:0, 2-16:1, 3-18:1) + 1-acylglycerophosphocholine (16:0) => diglyceride (1-16:0, 2-16:1) + phosphatidylcholine (1-16:0, 2-18:1)  (endoplasmic reticulum membrane)
   Genes: G8BT30_TETPH

39. PC (1-16:0, 2-16:1) diacylglycerol (1-16:0, 2-16:1) acyltransferase, ER membrane, EC 2.3.1.158
   diglyceride (1-16:0, 2-16:1) + phosphatidylcholine (1-16:0, 2-16:1) => triglyceride (1-16:0, 2-16:1, 3-16:1) + 1-acylglycerophosphocholine (16:0)  (endoplasmic reticulum membrane)
   Genes: G8BT30_TETPH

40. PC (1-16:1, 2-16:1) diacylglycerol (1-16:0, 2-16:1) acyltransferase, ER membrane (reversible), EC 2.3.1.158
   triglyceride (1-16:0, 2-16:1, 3-16:1) + 1-acylglycerophosphocholine (16:1) => diglyceride (1-16:0, 2-16:1) + phosphatidylcholine (1-16:1, 2-16:1)  (endoplasmic reticulum membrane)
   Genes: G8BT30_TETPH

41. PC (1-16:1, 2-16:1) diacylglycerol (1-16:0, 2-16:1) acyltransferase, ER membrane, EC 2.3.1.158
   diglyceride (1-16:0, 2-16:1) + phosphatidylcholine (1-16:1, 2-16:1) => triglyceride (1-16:0, 2-16:1, 3-16:1) + 1-acylglycerophosphocholine (16:1)  (endoplasmic reticulum membrane)
   Genes: G8BT30_TETPH

42. PC (1-18:0, 2-16:1) diacylglycerol (1-16:0, 2-16:1) acyltransferase, ER membrane (reversible), EC 2.3.1.158
   triglyceride (1-16:0, 2-16:1, 3-16:1) + 1-acylglycerophosphocholine (18:0) => diglyceride (1-16:0, 2-16:1) + phosphatidylcholine (1-18:0, 2-16:1)  (endoplasmic reticulum membrane)
   Genes: G8BT30_TETPH

43. PC (1-18:0, 2-16:1) diacylglycerol (1-16:0, 2-16:1) acyltransferase, ER membrane, EC 2.3.1.158
   diglyceride (1-16:0, 2-16:1) + phosphatidylcholine (1-18:0, 2-16:1) => triglyceride (1-16:0, 2-16:1, 3-16:1) + 1-acylglycerophosphocholine (18:0)  (endoplasmic reticulum membrane)
   Genes: G8BT30_TETPH

44. PC (1-18:1, 2-16:1) diacylglycerol (1-16:0, 2-16:1) acyltransferase, ER membrane (reversible), EC 2.3.1.158
   triglyceride (1-16:0, 2-16:1, 3-16:1) + 1-acylglycerophosphocholine (18:1) => diglyceride (1-16:0, 2-16:1) + phosphatidylcholine (1-18:1, 2-16:1)  (endoplasmic reticulum membrane)
   Genes: G8BT30_TETPH

45. PC (1-18:1, 2-16:1) diacylglycerol (1-16:0, 2-16:1) acyltransferase, ER membrane, EC 2.3.1.158
   diglyceride (1-16:0, 2-16:1) + phosphatidylcholine (1-18:1, 2-16:1) => triglyceride (1-16:0, 2-16:1, 3-16:1) + 1-acylglycerophosphocholine (18:1)  (endoplasmic reticulum membrane)
   Genes: G8BT30_TETPH

46. PC (1-18:1, 2-18:1) diacylglycerol (1-16:0, 2-16:1) acyltransferase, ER membrane (reversible), EC 2.3.1.158
   triglyceride (1-16:0, 2-16:1, 3-18:1) + 1-acylglycerophosphocholine (18:1) => diglyceride (1-16:0, 2-16:1) + phosphatidylcholine (1-18:1, 2-18:1)  (endoplasmic reticulum membrane)
   Genes: G8BT30_TETPH

47. PC (1-16:0, 2-18:1) diacylglycerol (1-16:0, 2-16:1) acyltransferase, ER membrane, EC 2.3.1.158
   diglyceride (1-16:0, 2-16:1) + phosphatidylcholine (1-16:0, 2-18:1) => triglyceride (1-16:0, 2-16:1, 3-18:1) + 1-acylglycerophosphocholine (16:0)  (endoplasmic reticulum membrane)
   Genes: G8BT30_TETPH

48. PC (1-16:1, 2-18:1) diacylglycerol (1-16:0, 2-16:1) acyltransferase, ER membrane (reversible), EC 2.3.1.158
   triglyceride (1-16:0, 2-16:1, 3-18:1) + 1-acylglycerophosphocholine (16:1) => diglyceride (1-16:0, 2-16:1) + phosphatidylcholine (1-16:1, 2-18:1)  (endoplasmic reticulum membrane)
   Genes: G8BT30_TETPH

49. PC (1-16:1, 2-18:1) diacylglycerol (1-16:0, 2-16:1) acyltransferase, ER membrane, EC 2.3.1.158
   diglyceride (1-16:0, 2-16:1) + phosphatidylcholine (1-16:1, 2-18:1) => triglyceride (1-16:0, 2-16:1, 3-18:1) + 1-acylglycerophosphocholine (16:1)  (endoplasmic reticulum membrane)
   Genes: G8BT30_TETPH

50. PC (1-18:0, 2-18:1) diacylglycerol (1-16:0, 2-16:1) acyltransferase, ER membrane (reversible), EC 2.3.1.158
   triglyceride (1-16:0, 2-16:1, 3-18:1) + 1-acylglycerophosphocholine (18:0) => diglyceride (1-16:0, 2-16:1) + phosphatidylcholine (1-18:0, 2-18:1)  (endoplasmic reticulum membrane)
   Genes: G8BT30_TETPH

51. PC (1-18:0, 2-18:1) diacylglycerol (1-16:0, 2-16:1) acyltransferase, ER membrane, EC 2.3.1.158
   diglyceride (1-16:0, 2-16:1) + phosphatidylcholine (1-18:0, 2-18:1) => triglyceride (1-16:0, 2-16:1, 3-18:1) + 1-acylglycerophosphocholine (18:0)  (endoplasmic reticulum membrane)
   Genes: G8BT30_TETPH

52. PC (1-18:0, 2-16:1) diacylglycerol (1-16:1, 2-16:1) acyltransferase, ER membrane (reversible), EC 2.3.1.158
   triglyceride (1-16:1, 2-16:1, 3-16:1) + 1-acylglycerophosphocholine (18:0) => diglyceride (1-16:1, 2-16:1) + phosphatidylcholine (1-18:0, 2-16:1)  (endoplasmic reticulum membrane)
   Genes: G8BT30_TETPH

53. diacylglycerol acyltransferase (1-16:1, 2-16:1, 3-16:0), ER membrane, EC 2.3.1.20, 2.3.1.22, 2.3.1.26
   palmitoyl-CoA + diglyceride (1-16:1, 2-16:1) => coenzyme A + triglyceride (1-16:1, 2-16:1, 3-16:0)  (endoplasmic reticulum membrane)
   Genes: G8BWH5_TETPH or G8BSE5_TETPH

54. diacylglycerol acyltransferase (1-16:1, 2-16:1, 3-16:1), ER membrane, EC 2.3.1.20, 2.3.1.22, 2.3.1.26
   palmitoleoyl-CoA(4-) + diglyceride (1-16:1, 2-16:1) => coenzyme A + triglyceride (1-16:1, 2-16:1, 3-16:1)  (endoplasmic reticulum membrane)
   Genes: G8BWH5_TETPH or G8BSE5_TETPH

55. PE (1-16:0, 2-16:1) diacylglycerol (1-16:1, 2-16:1) acyltransferase, ER membrane (reversible), EC 2.3.1.158
   triglyceride (1-16:1, 2-16:1, 3-16:1) + 1-acylglycerophosphoethanolamine (16:0) => diglyceride (1-16:1, 2-16:1) + phosphatidylethanolamine (1-16:0, 2-16:1)  (endoplasmic reticulum membrane)
   Genes: G8BT30_TETPH

56. diacylglycerol acyltransferase (1-16:1, 2-16:1, 3-18:0), ER membrane, EC 2.3.1.20, 2.3.1.22, 2.3.1.26
   stearoyl-CoA + diglyceride (1-16:1, 2-16:1) => coenzyme A + triglyceride (1-16:1, 2-16:1, 3-18:0)  (endoplasmic reticulum membrane)
   Genes: G8BWH5_TETPH or G8BSE5_TETPH

57. diacylglycerol acyltransferase (1-16:1, 2-16:1, 3-18:1), ER membrane, EC 2.3.1.20, 2.3.1.22, 2.3.1.26
   oleoyl-CoA + diglyceride (1-16:1, 2-16:1) => coenzyme A + triglyceride (1-16:1, 2-16:1, 3-18:1)  (endoplasmic reticulum membrane)
   Genes: G8BWH5_TETPH or G8BSE5_TETPH

58. PE (1-16:0, 2-18:1) diacylglycerol (1-16:1, 2-16:1) acyltransferase, ER membrane (reversible), EC 2.3.1.158
   triglyceride (1-16:1, 2-16:1, 3-18:1) + 1-acylglycerophosphoethanolamine (16:0) => diglyceride (1-16:1, 2-16:1) + phosphatidylethanolamine (1-16:0, 2-18:1)  (endoplasmic reticulum membrane)
   Genes: G8BT30_TETPH

59. PE (1-16:0, 2-16:1) diacylglycerol (1-16:1, 2-16:1) acyltransferase, ER membrane, EC 2.3.1.158
   diglyceride (1-16:1, 2-16:1) + phosphatidylethanolamine (1-16:0, 2-16:1) => triglyceride (1-16:1, 2-16:1, 3-16:1) + 1-acylglycerophosphoethanolamine (16:0)  (endoplasmic reticulum membrane)
   Genes: G8BT30_TETPH

60. PE (1-16:1, 2-16:1) diacylglycerol (1-16:1, 2-16:1) acyltransferase, ER membrane (reversible), EC 2.3.1.158
   triglyceride (1-16:1, 2-16:1, 3-16:1) + 1-acylglycerophosphoethanolamine (16:1) => diglyceride (1-16:1, 2-16:1) + phosphatidylethanolamine (1-16:1, 2-16:1)  (endoplasmic reticulum membrane)
   Genes: G8BT30_TETPH

61. PE (1-16:1, 2-16:1) diacylglycerol (1-16:1, 2-16:1) acyltransferase, ER membrane, EC 2.3.1.158
   diglyceride (1-16:1, 2-16:1) + phosphatidylethanolamine (1-16:1, 2-16:1) => triglyceride (1-16:1, 2-16:1, 3-16:1) + 1-acylglycerophosphoethanolamine (16:1)  (endoplasmic reticulum membrane)
   Genes: G8BT30_TETPH

62. PE (1-18:0, 2-16:1) diacylglycerol (1-16:1, 2-16:1) acyltransferase, ER membrane (reversible), EC 2.3.1.158
   triglyceride (1-16:1, 2-16:1, 3-16:1) + 1-acylglycerophosphoethanolamine (18:0) => diglyceride (1-16:1, 2-16:1) + phosphatidylethanolamine (1-18:0, 2-16:1)  (endoplasmic reticulum membrane)
   Genes: G8BT30_TETPH

63. PE (1-18:0, 2-16:1) diacylglycerol (1-16:1, 2-16:1) acyltransferase, ER membrane, EC 2.3.1.158
   diglyceride (1-16:1, 2-16:1) + phosphatidylethanolamine (1-18:0, 2-16:1) => triglyceride (1-16:1, 2-16:1, 3-16:1) + 1-acylglycerophosphoethanolamine (18:0)  (endoplasmic reticulum membrane)
   Genes: G8BT30_TETPH

64. PE (1-18:1, 2-16:1) diacylglycerol (1-16:1, 2-16:1) acyltransferase, ER membrane (reversible), EC 2.3.1.158
   triglyceride (1-16:1, 2-16:1, 3-16:1) + 1-acylglycerophosphoethanolamine (18:1) => diglyceride (1-16:1, 2-16:1) + phosphatidylethanolamine (1-18:1, 2-16:1)  (endoplasmic reticulum membrane)
   Genes: G8BT30_TETPH

65. PE (1-18:1, 2-16:1) diacylglycerol (1-16:1, 2-16:1) acyltransferase, ER membrane, EC 2.3.1.158
   diglyceride (1-16:1, 2-16:1) + phosphatidylethanolamine (1-18:1, 2-16:1) => triglyceride (1-16:1, 2-16:1, 3-16:1) + 1-acylglycerophosphoethanolamine (18:1)  (endoplasmic reticulum membrane)
   Genes: G8BT30_TETPH

66. PC (1-16:0, 2-16:1) diacylglycerol (1-16:1, 2-16:1) acyltransferase, ER membrane (reversible), EC 2.3.1.158
   triglyceride (1-16:1, 2-16:1, 3-16:1) + 1-acylglycerophosphocholine (16:0) => diglyceride (1-16:1, 2-16:1) + phosphatidylcholine (1-16:0, 2-16:1)  (endoplasmic reticulum membrane)
   Genes: G8BT30_TETPH

67. PE (1-16:0, 2-18:1) diacylglycerol (1-16:1, 2-16:1) acyltransferase, ER membrane, EC 2.3.1.158
   diglyceride (1-16:1, 2-16:1) + phosphatidylethanolamine (1-16:0, 2-18:1) => triglyceride (1-16:1, 2-16:1, 3-18:1) + 1-acylglycerophosphoethanolamine (16:0)  (endoplasmic reticulum membrane)
   Genes: G8BT30_TETPH

68. PE (1-16:1, 2-18:1) diacylglycerol (1-16:1, 2-16:1) acyltransferase, ER membrane (reversible), EC 2.3.1.158
   triglyceride (1-16:1, 2-16:1, 3-18:1) + 1-acylglycerophosphoethanolamine (16:1) => diglyceride (1-16:1, 2-16:1) + phosphatidylethanolamine (1-16:1, 2-18:1)  (endoplasmic reticulum membrane)
   Genes: G8BT30_TETPH

69. PE (1-16:1, 2-18:1) diacylglycerol (1-16:1, 2-16:1) acyltransferase, ER membrane, EC 2.3.1.158
   diglyceride (1-16:1, 2-16:1) + phosphatidylethanolamine (1-16:1, 2-18:1) => triglyceride (1-16:1, 2-16:1, 3-18:1) + 1-acylglycerophosphoethanolamine (16:1)  (endoplasmic reticulum membrane)
   Genes: G8BT30_TETPH

70. PE (1-18:0, 2-18:1) diacylglycerol (1-16:1, 2-16:1) acyltransferase, ER membrane (reversible), EC 2.3.1.158
   triglyceride (1-16:1, 2-16:1, 3-18:1) + 1-acylglycerophosphoethanolamine (18:0) => diglyceride (1-16:1, 2-16:1) + phosphatidylethanolamine (1-18:0, 2-18:1)  (endoplasmic reticulum membrane)
   Genes: G8BT30_TETPH

71. PE (1-18:0, 2-18:1) diacylglycerol (1-16:1, 2-16:1) acyltransferase, ER membrane, EC 2.3.1.158
   diglyceride (1-16:1, 2-16:1) + phosphatidylethanolamine (1-18:0, 2-18:1) => triglyceride (1-16:1, 2-16:1, 3-18:1) + 1-acylglycerophosphoethanolamine (18:0)  (endoplasmic reticulum membrane)
   Genes: G8BT30_TETPH

72. PE (1-18:1, 2-18:1) diacylglycerol (1-16:1, 2-16:1) acyltransferase, ER membrane (reversible), EC 2.3.1.158
   triglyceride (1-16:1, 2-16:1, 3-18:1) + 1-acylglycerophosphoethanolamine (18:1) => diglyceride (1-16:1, 2-16:1) + phosphatidylethanolamine (1-18:1, 2-18:1)  (endoplasmic reticulum membrane)
   Genes: G8BT30_TETPH

73. PE (1-18:1, 2-18:1) diacylglycerol (1-16:1, 2-16:1) acyltransferase, ER membrane, EC 2.3.1.158
   diglyceride (1-16:1, 2-16:1) + phosphatidylethanolamine (1-18:1, 2-18:1) => triglyceride (1-16:1, 2-16:1, 3-18:1) + 1-acylglycerophosphoethanolamine (18:1)  (endoplasmic reticulum membrane)
   Genes: G8BT30_TETPH

74. PC (1-16:0, 2-18:1) diacylglycerol (1-16:1, 2-16:1) acyltransferase, ER membrane (reversible), EC 2.3.1.158
   triglyceride (1-16:1, 2-16:1, 3-18:1) + 1-acylglycerophosphocholine (16:0) => diglyceride (1-16:1, 2-16:1) + phosphatidylcholine (1-16:0, 2-18:1)  (endoplasmic reticulum membrane)
   Genes: G8BT30_TETPH

75. PC (1-16:0, 2-16:1) diacylglycerol (1-16:1, 2-16:1) acyltransferase, ER membrane, EC 2.3.1.158
   diglyceride (1-16:1, 2-16:1) + phosphatidylcholine (1-16:0, 2-16:1) => triglyceride (1-16:1, 2-16:1, 3-16:1) + 1-acylglycerophosphocholine (16:0)  (endoplasmic reticulum membrane)
   Genes: G8BT30_TETPH

76. PC (1-16:1, 2-16:1) diacylglycerol (1-16:1, 2-16:1) acyltransferase, ER membrane (reversible), EC 2.3.1.158
   triglyceride (1-16:1, 2-16:1, 3-16:1) + 1-acylglycerophosphocholine (16:1) => diglyceride (1-16:1, 2-16:1) + phosphatidylcholine (1-16:1, 2-16:1)  (endoplasmic reticulum membrane)
   Genes: G8BT30_TETPH

77. PC (1-16:1, 2-16:1) diacylglycerol (1-16:1, 2-16:1) acyltransferase, ER membrane, EC 2.3.1.158
   diglyceride (1-16:1, 2-16:1) + phosphatidylcholine (1-16:1, 2-16:1) => triglyceride (1-16:1, 2-16:1, 3-16:1) + 1-acylglycerophosphocholine (16:1)  (endoplasmic reticulum membrane)
   Genes: G8BT30_TETPH

78. PC (1-18:1, 2-16:1) diacylglycerol (1-16:1, 2-16:1) acyltransferase, ER membrane (reversible), EC 2.3.1.158
   triglyceride (1-16:1, 2-16:1, 3-16:1) + 1-acylglycerophosphocholine (18:1) => diglyceride (1-16:1, 2-16:1) + phosphatidylcholine (1-18:1, 2-16:1)  (endoplasmic reticulum membrane)
   Genes: G8BT30_TETPH

79. PC (1-18:0, 2-16:1) diacylglycerol (1-16:1, 2-16:1) acyltransferase, ER membrane, EC 2.3.1.158
   diglyceride (1-16:1, 2-16:1) + phosphatidylcholine (1-18:0, 2-16:1) => triglyceride (1-16:1, 2-16:1, 3-16:1) + 1-acylglycerophosphocholine (18:0)  (endoplasmic reticulum membrane)
   Genes: G8BT30_TETPH

80. PC (1-18:0, 2-18:1) diacylglycerol (1-16:1, 2-16:1) acyltransferase, ER membrane (reversible), EC 2.3.1.158
   triglyceride (1-16:1, 2-16:1, 3-18:1) + 1-acylglycerophosphocholine (18:0) => diglyceride (1-16:1, 2-16:1) + phosphatidylcholine (1-18:0, 2-18:1)  (endoplasmic reticulum membrane)
   Genes: G8BT30_TETPH

81. PC (1-18:1, 2-16:1) diacylglycerol (1-16:1, 2-16:1) acyltransferase, ER membrane, EC 2.3.1.158
   diglyceride (1-16:1, 2-16:1) + phosphatidylcholine (1-18:1, 2-16:1) => triglyceride (1-16:1, 2-16:1, 3-16:1) + 1-acylglycerophosphocholine (18:1)  (endoplasmic reticulum membrane)
   Genes: G8BT30_TETPH

82. PC (1-18:1, 2-18:1) diacylglycerol (1-16:1, 2-16:1) acyltransferase, ER membrane (reversible), EC 2.3.1.158
   triglyceride (1-16:1, 2-16:1, 3-18:1) + 1-acylglycerophosphocholine (18:1) => diglyceride (1-16:1, 2-16:1) + phosphatidylcholine (1-18:1, 2-18:1)  (endoplasmic reticulum membrane)
   Genes: G8BT30_TETPH

83. PC (1-16:0, 2-18:1) diacylglycerol (1-16:1, 2-16:1) acyltransferase, ER membrane, EC 2.3.1.158
   diglyceride (1-16:1, 2-16:1) + phosphatidylcholine (1-16:0, 2-18:1) => triglyceride (1-16:1, 2-16:1, 3-18:1) + 1-acylglycerophosphocholine (16:0)  (endoplasmic reticulum membrane)
   Genes: G8BT30_TETPH

84. PC (1-16:1, 2-18:1) diacylglycerol (1-16:1, 2-16:1) acyltransferase, ER membrane (reversible), EC 2.3.1.158
   triglyceride (1-16:1, 2-16:1, 3-18:1) + 1-acylglycerophosphocholine (16:1) => diglyceride (1-16:1, 2-16:1) + phosphatidylcholine (1-16:1, 2-18:1)  (endoplasmic reticulum membrane)
   Genes: G8BT30_TETPH

85. PC (1-16:1, 2-18:1) diacylglycerol (1-16:1, 2-16:1) acyltransferase, ER membrane, EC 2.3.1.158
   diglyceride (1-16:1, 2-16:1) + phosphatidylcholine (1-16:1, 2-18:1) => triglyceride (1-16:1, 2-16:1, 3-18:1) + 1-acylglycerophosphocholine (16:1)  (endoplasmic reticulum membrane)
   Genes: G8BT30_TETPH

86. PC (1-16:1, 2-16:1) diacylglycerol (1-18:0, 2-16:1) acyltransferase, ER membrane (reversible), EC 2.3.1.158
   triglyceride (1-18:0, 2-16:1, 3-16:1) + 1-acylglycerophosphocholine (16:1) => diglyceride (1-18:0, 2-16:1) + phosphatidylcholine (1-16:1, 2-16:1)  (endoplasmic reticulum membrane)
   Genes: G8BT30_TETPH

87. diacylglycerol acyltransferase (1-18:0, 2-16:1, 3-16:0), ER membrane, EC 2.3.1.20, 2.3.1.22, 2.3.1.26
   palmitoyl-CoA + diglyceride (1-18:0, 2-16:1) => coenzyme A + triglyceride (1-18:0, 2-16:1, 3-16:0)  (endoplasmic reticulum membrane)
   Genes: G8BWH5_TETPH or G8BSE5_TETPH

88. diacylglycerol acyltransferase (1-18:0, 2-16:1, 3-16:1), ER membrane, EC 2.3.1.20, 2.3.1.22, 2.3.1.26
   palmitoleoyl-CoA(4-) + diglyceride (1-18:0, 2-16:1) => coenzyme A + triglyceride (1-18:0, 2-16:1, 3-16:1)  (endoplasmic reticulum membrane)
   Genes: G8BWH5_TETPH or G8BSE5_TETPH

89. PE (1-16:0, 2-16:1) diacylglycerol (1-18:0, 2-16:1) acyltransferase, ER membrane (reversible), EC 2.3.1.158
   triglyceride (1-18:0, 2-16:1, 3-16:1) + 1-acylglycerophosphoethanolamine (16:0) => diglyceride (1-18:0, 2-16:1) + phosphatidylethanolamine (1-16:0, 2-16:1)  (endoplasmic reticulum membrane)
   Genes: G8BT30_TETPH

90. diacylglycerol acyltransferase (1-18:0, 2-16:1, 3-18:0), ER membrane, EC 2.3.1.20, 2.3.1.22, 2.3.1.26
   stearoyl-CoA + diglyceride (1-18:0, 2-16:1) => coenzyme A + triglyceride (1-18:0, 2-16:1, 3-18:0)  (endoplasmic reticulum membrane)
   Genes: G8BWH5_TETPH or G8BSE5_TETPH

91. diacylglycerol acyltransferase (1-18:0, 2-16:1, 3-18:1), ER membrane, EC 2.3.1.20, 2.3.1.22, 2.3.1.26
   oleoyl-CoA + diglyceride (1-18:0, 2-16:1) => coenzyme A + triglyceride (1-18:0, 2-16:1, 3-18:1)  (endoplasmic reticulum membrane)
   Genes: G8BWH5_TETPH or G8BSE5_TETPH

92. PE (1-16:0, 2-18:1) diacylglycerol (1-18:0, 2-16:1) acyltransferase, ER membrane (reversible), EC 2.3.1.158
   triglyceride (1-18:0, 2-16:1, 3-18:1) + 1-acylglycerophosphoethanolamine (16:0) => diglyceride (1-18:0, 2-16:1) + phosphatidylethanolamine (1-16:0, 2-18:1)  (endoplasmic reticulum membrane)
   Genes: G8BT30_TETPH

93. PE (1-16:0, 2-16:1) diacylglycerol (1-18:0, 2-16:1) acyltransferase, ER membrane, EC 2.3.1.158
   diglyceride (1-18:0, 2-16:1) + phosphatidylethanolamine (1-16:0, 2-16:1) => triglyceride (1-18:0, 2-16:1, 3-16:1) + 1-acylglycerophosphoethanolamine (16:0)  (endoplasmic reticulum membrane)
   Genes: G8BT30_TETPH

94. PE (1-16:1, 2-16:1) diacylglycerol (1-18:0, 2-16:1) acyltransferase, ER membrane (reversible), EC 2.3.1.158
   triglyceride (1-18:0, 2-16:1, 3-16:1) + 1-acylglycerophosphoethanolamine (16:1) => diglyceride (1-18:0, 2-16:1) + phosphatidylethanolamine (1-16:1, 2-16:1)  (endoplasmic reticulum membrane)
   Genes: G8BT30_TETPH

95. PE (1-16:1, 2-16:1) diacylglycerol (1-18:0, 2-16:1) acyltransferase, ER membrane, EC 2.3.1.158
   diglyceride (1-18:0, 2-16:1) + phosphatidylethanolamine (1-16:1, 2-16:1) => triglyceride (1-18:0, 2-16:1, 3-16:1) + 1-acylglycerophosphoethanolamine (16:1)  (endoplasmic reticulum membrane)
   Genes: G8BT30_TETPH

96. PE (1-18:0, 2-16:1) diacylglycerol (1-18:0, 2-16:1) acyltransferase, ER membrane (reversible), EC 2.3.1.158
   triglyceride (1-18:0, 2-16:1, 3-16:1) + 1-acylglycerophosphoethanolamine (18:0) => diglyceride (1-18:0, 2-16:1) + phosphatidylethanolamine (1-18:0, 2-16:1)  (endoplasmic reticulum membrane)
   Genes: G8BT30_TETPH

97. PE (1-18:0, 2-16:1) diacylglycerol (1-18:0, 2-16:1) acyltransferase, ER membrane, EC 2.3.1.158
   diglyceride (1-18:0, 2-16:1) + phosphatidylethanolamine (1-18:0, 2-16:1) => triglyceride (1-18:0, 2-16:1, 3-16:1) + 1-acylglycerophosphoethanolamine (18:0)  (endoplasmic reticulum membrane)
   Genes: G8BT30_TETPH

98. PE (1-18:1, 2-16:1) diacylglycerol (1-18:0, 2-16:1) acyltransferase, ER membrane (reversible), EC 2.3.1.158
   triglyceride (1-18:0, 2-16:1, 3-16:1) + 1-acylglycerophosphoethanolamine (18:1) => diglyceride (1-18:0, 2-16:1) + phosphatidylethanolamine (1-18:1, 2-16:1)  (endoplasmic reticulum membrane)
   Genes: G8BT30_TETPH

99. PE (1-18:1, 2-16:1) diacylglycerol (1-18:0, 2-16:1) acyltransferase, ER membrane, EC 2.3.1.158
   diglyceride (1-18:0, 2-16:1) + phosphatidylethanolamine (1-18:1, 2-16:1) => triglyceride (1-18:0, 2-16:1, 3-16:1) + 1-acylglycerophosphoethanolamine (18:1)  (endoplasmic reticulum membrane)
   Genes: G8BT30_TETPH

100. PC (1-16:0, 2-16:1) diacylglycerol (1-18:0, 2-16:1) acyltransferase, ER membrane (reversible), EC 2.3.1.158
   triglyceride (1-18:0, 2-16:1, 3-16:1) + 1-acylglycerophosphocholine (16:0) => diglyceride (1-18:0, 2-16:1) + phosphatidylcholine (1-16:0, 2-16:1)  (endoplasmic reticulum membrane)
   Genes: G8BT30_TETPH

101. PE (1-16:0, 2-18:1) diacylglycerol (1-18:0, 2-16:1) acyltransferase, ER membrane, EC 2.3.1.158
   diglyceride (1-18:0, 2-16:1) + phosphatidylethanolamine (1-16:0, 2-18:1) => triglyceride (1-18:0, 2-16:1, 3-18:1) + 1-acylglycerophosphoethanolamine (16:0)  (endoplasmic reticulum membrane)
   Genes: G8BT30_TETPH

102. PE (1-16:1, 2-18:1) diacylglycerol (1-18:0, 2-16:1) acyltransferase, ER membrane (reversible), EC 2.3.1.158
   triglyceride (1-18:0, 2-16:1, 3-18:1) + 1-acylglycerophosphoethanolamine (16:1) => diglyceride (1-18:0, 2-16:1) + phosphatidylethanolamine (1-16:1, 2-18:1)  (endoplasmic reticulum membrane)
   Genes: G8BT30_TETPH

103. PE (1-16:1, 2-18:1) diacylglycerol (1-18:0, 2-16:1) acyltransferase, ER membrane, EC 2.3.1.158
   diglyceride (1-18:0, 2-16:1) + phosphatidylethanolamine (1-16:1, 2-18:1) => triglyceride (1-18:0, 2-16:1, 3-18:1) + 1-acylglycerophosphoethanolamine (16:1)  (endoplasmic reticulum membrane)
   Genes: G8BT30_TETPH

104. PE (1-18:0, 2-18:1) diacylglycerol (1-18:0, 2-16:1) acyltransferase, ER membrane (reversible), EC 2.3.1.158
   triglyceride (1-18:0, 2-16:1, 3-18:1) + 1-acylglycerophosphoethanolamine (18:0) => diglyceride (1-18:0, 2-16:1) + phosphatidylethanolamine (1-18:0, 2-18:1)  (endoplasmic reticulum membrane)
   Genes: G8BT30_TETPH

105. PE (1-18:0, 2-18:1) diacylglycerol (1-18:0, 2-16:1) acyltransferase, ER membrane, EC 2.3.1.158
   diglyceride (1-18:0, 2-16:1) + phosphatidylethanolamine (1-18:0, 2-18:1) => triglyceride (1-18:0, 2-16:1, 3-18:1) + 1-acylglycerophosphoethanolamine (18:0)  (endoplasmic reticulum membrane)
   Genes: G8BT30_TETPH

106. PE (1-18:1, 2-18:1) diacylglycerol (1-18:0, 2-16:1) acyltransferase, ER membrane (reversible), EC 2.3.1.158
   triglyceride (1-18:0, 2-16:1, 3-18:1) + 1-acylglycerophosphoethanolamine (18:1) => diglyceride (1-18:0, 2-16:1) + phosphatidylethanolamine (1-18:1, 2-18:1)  (endoplasmic reticulum membrane)
   Genes: G8BT30_TETPH

107. PE (1-18:1, 2-18:1) diacylglycerol (1-18:0, 2-16:1) acyltransferase, ER membrane, EC 2.3.1.158
   diglyceride (1-18:0, 2-16:1) + phosphatidylethanolamine (1-18:1, 2-18:1) => triglyceride (1-18:0, 2-16:1, 3-18:1) + 1-acylglycerophosphoethanolamine (18:1)  (endoplasmic reticulum membrane)
   Genes: G8BT30_TETPH

108. PC (1-16:0, 2-18:1) diacylglycerol (1-18:0, 2-16:1) acyltransferase, ER membrane (reversible), EC 2.3.1.158
   triglyceride (1-18:0, 2-16:1, 3-18:1) + 1-acylglycerophosphocholine (16:0) => diglyceride (1-18:0, 2-16:1) + phosphatidylcholine (1-16:0, 2-18:1)  (endoplasmic reticulum membrane)
   Genes: G8BT30_TETPH

109. PC (1-16:0, 2-16:1) diacylglycerol (1-18:0, 2-16:1) acyltransferase, ER membrane, EC 2.3.1.158
   diglyceride (1-18:0, 2-16:1) + phosphatidylcholine (1-16:0, 2-16:1) => triglyceride (1-18:0, 2-16:1, 3-16:1) + 1-acylglycerophosphocholine (16:0)  (endoplasmic reticulum membrane)
   Genes: G8BT30_TETPH

110. PC (1-18:0, 2-16:1) diacylglycerol (1-18:0, 2-16:1) acyltransferase, ER membrane (reversible), EC 2.3.1.158
   triglyceride (1-18:0, 2-16:1, 3-16:1) + 1-acylglycerophosphocholine (18:0) => diglyceride (1-18:0, 2-16:1) + phosphatidylcholine (1-18:0, 2-16:1)  (endoplasmic reticulum membrane)
   Genes: G8BT30_TETPH

111. PC (1-16:1, 2-16:1) diacylglycerol (1-18:0, 2-16:1) acyltransferase, ER membrane, EC 2.3.1.158
   diglyceride (1-18:0, 2-16:1) + phosphatidylcholine (1-16:1, 2-16:1) => triglyceride (1-18:0, 2-16:1, 3-16:1) + 1-acylglycerophosphocholine (16:1)  (endoplasmic reticulum membrane)
   Genes: G8BT30_TETPH

112. PC (1-18:1, 2-16:1) diacylglycerol (1-18:0, 2-16:1) acyltransferase, ER membrane (reversible), EC 2.3.1.158
   triglyceride (1-18:0, 2-16:1, 3-16:1) + 1-acylglycerophosphocholine (18:1) => diglyceride (1-18:0, 2-16:1) + phosphatidylcholine (1-18:1, 2-16:1)  (endoplasmic reticulum membrane)
   Genes: G8BT30_TETPH

113. PC (1-18:0, 2-16:1) diacylglycerol (1-18:0, 2-16:1) acyltransferase, ER membrane, EC 2.3.1.158
   diglyceride (1-18:0, 2-16:1) + phosphatidylcholine (1-18:0, 2-16:1) => triglyceride (1-18:0, 2-16:1, 3-16:1) + 1-acylglycerophosphocholine (18:0)  (endoplasmic reticulum membrane)
   Genes: G8BT30_TETPH

114. PC (1-18:0, 2-18:1) diacylglycerol (1-18:0, 2-16:1) acyltransferase, ER membrane (reversible), EC 2.3.1.158
   triglyceride (1-18:0, 2-16:1, 3-18:1) + 1-acylglycerophosphocholine (18:0) => diglyceride (1-18:0, 2-16:1) + phosphatidylcholine (1-18:0, 2-18:1)  (endoplasmic reticulum membrane)
   Genes: G8BT30_TETPH

115. PC (1-18:1, 2-16:1) diacylglycerol (1-18:0, 2-16:1) acyltransferase, ER membrane, EC 2.3.1.158
   diglyceride (1-18:0, 2-16:1) + phosphatidylcholine (1-18:1, 2-16:1) => triglyceride (1-18:0, 2-16:1, 3-16:1) + 1-acylglycerophosphocholine (18:1)  (endoplasmic reticulum membrane)
   Genes: G8BT30_TETPH

116. PC (1-18:1, 2-18:1) diacylglycerol (1-18:0, 2-16:1) acyltransferase, ER membrane (reversible), EC 2.3.1.158
   triglyceride (1-18:0, 2-16:1, 3-18:1) + 1-acylglycerophosphocholine (18:1) => diglyceride (1-18:0, 2-16:1) + phosphatidylcholine (1-18:1, 2-18:1)  (endoplasmic reticulum membrane)
   Genes: G8BT30_TETPH

117. PC (1-16:0, 2-18:1) diacylglycerol (1-18:0, 2-16:1) acyltransferase, ER membrane, EC 2.3.1.158
   diglyceride (1-18:0, 2-16:1) + phosphatidylcholine (1-16:0, 2-18:1) => triglyceride (1-18:0, 2-16:1, 3-18:1) + 1-acylglycerophosphocholine (16:0)  (endoplasmic reticulum membrane)
   Genes: G8BT30_TETPH

118. PC (1-16:1, 2-18:1) diacylglycerol (1-18:0, 2-16:1) acyltransferase, ER membrane (reversible), EC 2.3.1.158
   triglyceride (1-18:0, 2-16:1, 3-18:1) + 1-acylglycerophosphocholine (16:1) => diglyceride (1-18:0, 2-16:1) + phosphatidylcholine (1-16:1, 2-18:1)  (endoplasmic reticulum membrane)
   Genes: G8BT30_TETPH

119. PC (1-16:1, 2-18:1) diacylglycerol (1-18:0, 2-16:1) acyltransferase, ER membrane, EC 2.3.1.158
   diglyceride (1-18:0, 2-16:1) + phosphatidylcholine (1-16:1, 2-18:1) => triglyceride (1-18:0, 2-16:1, 3-18:1) + 1-acylglycerophosphocholine (16:1)  (endoplasmic reticulum membrane)
   Genes: G8BT30_TETPH

120. PC (1-16:1, 2-16:1) diacylglycerol (1-18:1, 2-16:1) acyltransferase, ER membrane (reversible), EC 2.3.1.158
   triglyceride (1-18:1, 2-16:1, 3-16:1) + 1-acylglycerophosphocholine (16:1) => diglyceride (1-18:1, 2-16:1) + phosphatidylcholine (1-16:1, 2-16:1)  (endoplasmic reticulum membrane)
   Genes: G8BT30_TETPH